One subsystem of EMBL GEMs Flavobacterium terrae DSM 18829, a genome-scale metabolic model of Flavobacterium terrae DSM 18829: 16 reactions and 17 genes.
The model file names no subsystems; reactions are grouped by the subsystem or pathway that their identifiers have in BiGG, VMH, KEGG or MetaCyc, so a group may be only a fragment of its pathway.

1. Enolase, EC 4.2.1.11
   D-Glycerate 2-phosphate ⇌ H2O + Phosphoenolpyruvate  (cytosol)
   Genes: WP_073311670.1

2. Pyruvate kinase, EC 2.7.1.40
   ADP + H+ + Phosphoenolpyruvate → ATP + Pyruvate  (cytosol)
   Genes: WP_073308422.1 or WP_073308423.1

3. Glucose 6 phosphate isomerase, EC 5.3.1.9
   Beta D glucose 6 phosphate ⇌ D-Fructose 6-phosphate  (cytosol)

4. Phosphofructokinase, EC 2.7.1.11
   ATP + D-Fructose 6-phosphate → ADP + D-Fructose 1,6-bisphosphate + H+  (cytosol)
   Genes: WP_073310702.1

5. Fructose-bisphosphate aldolase, EC 4.1.2.13
   D-Fructose 1,6-bisphosphate ⇌ Dihydroxyacetone phosphate + Glyceraldehyde 3-phosphate  (cytosol)
   Genes: WP_073308854.1

6. Triose-phosphate isomerase, EC 5.3.1.1
   Dihydroxyacetone phosphate ⇌ Glyceraldehyde 3-phosphate  (cytosol)
   Genes: WP_073308141.1 or WP_073309404.1

7. Glyceraldehyde-3-phosphate dehydrogenase, EC 1.2.1.59
   Glyceraldehyde 3-phosphate + Nicotinamide adenine dinucleotide + Phosphate ⇌ 3-Phospho-D-glyceroyl phosphate + H+ + Nicotinamide adenine dinucleotide - reduced  (cytosol)
   Genes: WP_073309685.1 or WP_073309910.1 or WP_073310700.1

8. Glyceraldehyde-3-phosphate dehydrogenase (NAD(P)+) (phosphorylating), EC 1.2.1.59
   3-Phospho-D-glyceroyl phosphate + H+ + Nicotinamide adenine dinucleotide phosphate - reduced → Glyceraldehyde 3-phosphate + Nicotinamide adenine dinucleotide phosphate + Phosphate  (cytosol)
   Genes: WP_073309685.1

9. Phosphoglycerate kinase, EC 2.7.2.3
   3-Phospho-D-glycerate + ATP ⇌ 3-Phospho-D-glyceroyl phosphate + ADP  (cytosol)
   Genes: WP_073308141.1

10. Fructose-bisphosphatase, EC 3.1.3.11
   D-Fructose 1,6-bisphosphate + H2O → D-Fructose 6-phosphate + Phosphate  (cytosol)
   Genes: WP_073308754.1

11. Glucose-6-phosphate isomerase, EC 5.3.1.9
   D-Glucose 6-phosphate ⇌ D-Fructose 6-phosphate  (cytosol)
   Genes: WP_073308411.1

12. Glycine-cleavage complex, EC 1.8.1.4
   Nicotinamide adenine dinucleotide + Dihydrolipolprotein → H+ + Nicotinamide adenine dinucleotide - reduced + Lipoylprotein  (cytosol)
   Genes: WP_073310884.1

13. Phosphoglycerate mutase, EC 5.4.2.12
   D-Glycerate 2-phosphate ⇌ 3-Phospho-D-glycerate  (cytosol)
   Genes: WP_073310232.1 or WP_073312244.1

14. Glycogen phosphorylase
   Glycogen + Phosphate → D-Glucose 1-phosphate  (cytosol)

15. Glucose-1-phosphate adenylyltransferase, EC 2.7.7.27
   ATP + D-Glucose 1-phosphate + H+ → ADPglucose + Diphosphate  (cytosol)

16. Glycogen synthase (ADPGlc), EC 2.4.1.21
   ADPglucose → ADP + Glycogen + H+  (cytosol)
   Genes: WP_073307780.1 or WP_073310928.1

Genes: WP_073311670.1, WP_073308854.1, WP_073308754.1, WP_073309685.1, WP_073309910.1, WP_073310700.1, WP_073310884.1, WP_073307780.1, WP_073310928.1, WP_073310702.1, WP_073308411.1, WP_073308141.1, WP_073310232.1, WP_073312244.1, WP_073308422.1, WP_073308423.1, WP_073309404.1

Subsystem: Glycolysis / Gluconeogenesis